AGORA2 Escherichia fergusonii ATCC 35469: Glycerophospholipid metabolism (part 1 of 2)
Organism: Escherichia fergusonii ATCC 35469
192 reactions and 31 genes.

1. 14-methyl-hexa-decanoyl-ACP[acyl-carrier-protein] transferase (AIHPDCOATA), EC 2.3.1.180
   14-methyl-hexa-decanoyl-ACP + CoA <=> acyl carrier protein + fa12coa,Anteiso-C17:0 CoA Anteisoheptadecanoyl-CoA  (cytosol)
   Genes: g.2499.peg.127
   MetaNetX MNXR53361

2. 2-methylbutanoyl-CoA[acyl-carrier-protein] transferase (2MBCOATA), EC 2.3.1.180
   2-methylbutanoyl-CoA(4-) + acyl carrier protein <=> 2-methylbutanoyl-ACP,2-methylbutyryl-ACP + CoA  (cytosol)
   Genes: g.2499.peg.127
   MetaNetX MNXR53357

3. 12-methyl-tetra-decanoyl-ACP[acyl-carrier-protein] transferase (AIPDCOATA), EC 2.3.1.180
   12-methyl-tetra-decanoyl-ACP + CoA <=> acyl carrier protein + fa4coa,Anteiso-C15:0 CoA Anteisopentadecanoyl-CoA  (cytosol)
   Genes: g.2499.peg.127
   MetaNetX MNXR53360

4. 2-methylpropionyl-CoA[acyl-carrier-protein] transferase (IBCOATA), EC 2.3.1.180
   acyl carrier protein + isobutyryl-CoA(4-) <=> 2-methylpropionyl-ACP,isobutyryl-ACP + CoA  (cytosol)
   Genes: g.2499.peg.127
   MetaNetX MNXR53359

5. 14-methyl-pentadecanoyl-ACP[acyl-carrier-protein] transferase (IHDCOATA), EC 2.3.1.180
   14-methyl-pentadecanoyl-ACP + CoA <=> acyl carrier protein + fa6coa,Iso-C16:0 CoA Isohexadecanoyl-CoA  (cytosol)
   Genes: g.2499.peg.127
   MetaNetX MNXR53365

6. 15-methyl-hexa-decanoyl-ACP[acyl-carrier-protein] transferase (IHPDCOATA), EC 2.3.1.180
   15-methyl-hexa-decanoyl-ACP + CoA <=> acyl carrier protein + fa11coa, Iso-C17:0 CoA Isoheptadecanoyl-CoA  (cytosol)
   Genes: g.2499.peg.127
   MetaNetX MNXR53363

7. 13-methyl-tetra-decanoyl-ACP[acyl-carrier-protein] transferase (IPDCOATA), EC 2.3.1.180
   13-methyl-tetra-decanoyl-ACP + CoA <=> acyl carrier protein + fa3coa,Iso-C15:0 CoA Isopentadecanoyl-CoA  (cytosol)
   Genes: g.2499.peg.127
   MetaNetX MNXR53362

8. 12-methyl-tridecanoyl-ACP[acyl-carrier-protein] transferase (ITDCOATA), EC 2.3.1.180
   12-methyl-tridecanoyl-ACP + CoA <=> acyl carrier protein + fa1coa,Iso-C14:0 CoA Isotetradecanoyl-CoA  (cytosol)
   Genes: g.2499.peg.127
   MetaNetX MNXR53364

9. 3-methylbutanoyl-CoA[acyl-carrier-protein] transferase (IVCOATA), EC 2.3.1.180
   acyl carrier protein + Isovaleryl-CoA <=> 3-methylbutanoyl-ACP,isovaleryl-ACP + CoA  (cytosol)
   Genes: g.2499.peg.127
   MetaNetX MNXR53358

10. hexadecanoyl-ACP[acyl-carrier-protein] transferase (PMTCOATA), EC 2.3.1.180
   CoA + Palmitoyl-ACP (n-C16:0ACP) <=> acyl carrier protein + Palmitoyl-CoA (n-C16:0CoA)  (cytosol)
   Genes: g.2499.peg.127
   MetaNetX MNXR78083

11. stearyl-ACP[acyl-carrier-protein] transferase (STCOATA), EC 2.3.1.180
   CoA + Octadecanoyl-ACP (n-C18:0ACP) <=> acyl carrier protein + Stearoyl-CoA (n-C18:0CoA)  (cytosol)
   Genes: g.2499.peg.127
   MetaNetX MNXR53368

12. tetradecanoyl-ACP[acyl-carrier-protein] transferase (TDCOATA), EC 2.3.1.180
   CoA + Myristoyl-ACP (n-C14:0ACP) <=> acyl carrier protein + Tetradecanoyl-CoA (n-C14:0CoA)  (cytosol)
   Genes: g.2499.peg.127
   MetaNetX MNXR53366

13. myristoyl-1-acylglycerol-3-phosphate O-acyltransferase (ACOAAGPAT140), EC 2.3.1.51
   1-tetradecanoyl-sn-glycerol 3-phosphate + Tetradecanoyl-CoA (n-C14:0CoA) => CoA + 1,2-ditetradecanoyl-sn-glycerol 3-phosphate  (cytosol)
   Genes: g.2499.peg.2197
   MetaNetX MNXR94333

14. CDP-diacylglycerol synthetase (n-C14:0) (DASYN140), EC 2.7.7.41
   CTP + H+ + 1,2-ditetradecanoyl-sn-glycerol 3-phosphate => CDP-1,2-ditetradecanoylglycerol + Diphosphate  (cytosol)
   Genes: g.2499.peg.139 or g.2499.peg.1304
   MetaNetX MNXR82152

15. CDP-Diacylglycerol pyrophostatase (n-C14:0) (CDAPPA140), EC 3.6.1.26
   CDP-1,2-ditetradecanoylglycerol + H2O => CMP + 2 H+ + 1,2-ditetradecanoyl-sn-glycerol 3-phosphate  (cytosol)
   Genes: g.2499.peg.2949
   MetaNetX MNXR81884

16. Phosphatidylglycerol synthase (n-C14:0) (PGSA140), EC 2.7.8.5
   CDP-1,2-ditetradecanoylglycerol + Glycerol 3-phosphate => CMP + H+ + Phosphatidylglycerophosphate (ditetradecanoyl, n-C14:0)  (cytosol)
   Genes: g.2499.peg.279 or g.2499.peg.554
   MetaNetX MNXR69693

17. phosphatidylglycerol phosphate phosphatase (n-C14:0) (PGPP140), EC 3.1.3.27
   H2O + Phosphatidylglycerophosphate (ditetradecanoyl, n-C14:0) => Phosphatidylglycerol (ditetradecanoyl, n-C14:0) + phosphate  (cytosol)
   Genes: g.2499.peg.1769 or g.2499.peg.43
   MetaNetX MNXR94243

18. myristoyl-cardiolipin synthase (CLPNS140), EC 2.7.8.-
   2 Phosphatidylglycerol (ditetradecanoyl, n-C14:0) <=> cardiolipin (tetratetradecanoyl, n-C14:0) + Glycerol  (cytosol)
   Genes: g.2499.peg.420 or g.2499.peg.1583 or g.2499.peg.547
   MetaNetX MNXR94338

19. palmitoyl-cardiolipin synthase (CLPNS160), EC 2.7.8.-
   2 Phosphatidylglycerol (dihexadecanoyl, n-C16:0) <=> cardiolipin (tetrahexadecanoyl, n-C16:0) + Glycerol  (cytosol)
   Genes: g.2499.peg.420 or g.2499.peg.547 or g.2499.peg.1583
   MetaNetX MNXR80553

20. stearoyl-cardiolipin synthase (CLPNS180), EC 2.7.8.-
   2 Phosphatidylglycerol (dioctadecanoyl, n-C18:0) <=> cardiolipin (tetraoctadecanoyl, n-C18:0) + Glycerol  (cytosol)
   Genes: g.2499.peg.1583 or g.2499.peg.547 or g.2499.peg.420
   MetaNetX MNXR80555

21. anteisopentadecanoyl-cardiolipin synthase (CLPNSAI15), EC 2.7.8.-
   2 Phosphatidylglycerol (12-methyl-tetradecanoyl, anteiso-C15) <=> cardiolipin (12-methyl-tetradecanoyl, anteiso-C15) + Glycerol  (cytosol)
   Genes: g.2499.peg.420 or g.2499.peg.1583 or g.2499.peg.547
   MetaNetX MNXR80560

22. anteisoheptadecanoyl-cardiolipin synthase (CLPNSAI17), EC 2.7.8.-
   2 Phosphatidylglycerol (14-methyl-hexadecanoyl, anteiso-C17) <=> cardiolipin (14-methyl-hexadecanoyl, anteiso-C17) + Glycerol  (cytosol)
   Genes: g.2499.peg.547 or g.2499.peg.1583 or g.2499.peg.420
   MetaNetX MNXR80557

23. isotetradecanoyl-cardiolipin synthase (CLPNSI14), EC 2.7.8.-
   2 Phosphatidylglycerol (12-methyltridecanoyl, iso-C14) <=> cardiolipin (12-methyl-tridecanoyl, iso-C14) + Glycerol  (cytosol)
   Genes: g.2499.peg.547 or g.2499.peg.1583 or g.2499.peg.420
   MetaNetX MNXR80558

24. isopentadecanoyl-cardiolipin synthase (CLPNSI15), EC 2.7.8.-
   2 Phosphatidylglycerol (13-methyltetradecanoyl, iso-C15) <=> cardiolipin (13-methyl-tetradecanoyl, iso-C15) + Glycerol  (cytosol)
   Genes: g.2499.peg.420 or g.2499.peg.547 or g.2499.peg.1583
   MetaNetX MNXR80559

25. isohexadecanoyl-cardiolipin synthase (CLPNSI16), EC 2.7.8.-
   2 Phosphatidylglycerol (14-methylpentadecanoyl, iso-C16) <=> cardiolipin (14-methyl-pentadecanoyl, iso-C16) + Glycerol  (cytosol)
   Genes: g.2499.peg.547 or g.2499.peg.1583 or g.2499.peg.420
   MetaNetX MNXR80561

26. isoheptadecanoyl-cardiolipin synthase (CLPNSI17), EC 2.7.8.-
   2 Phosphatidylglycerol (15-methyl-hexadecanoyl, iso-C17) <=> cardiolipin (15-methyl-hexadecanoyl, iso-C17) + Glycerol  (cytosol)
   Genes: g.2499.peg.420 or g.2499.peg.547 or g.2499.peg.1583
   MetaNetX MNXR80556

27. Glycerol dehydrogenase (GLYCDx), EC 1.1.1.6
   Glycerol + NAD+ => glycerone + H+ + NADH  (cytosol)
   Genes: (g.2499.peg.2141 or g.2499.peg.1953) or (g.2499.peg.2141 or g.2499.peg.1953)
   MetaNetX MNXR69172

28. dihydroxyacetone kinase (DHAK), EC 2.7.1.29
   ATP + glycerone => ADP + Dihydroxyacetone phosphate + H+  (cytosol)
   Genes: g.2499.peg.3972
   MetaNetX MNXR1537

29. Alkaline Phosphatase (ALKP), EC 3.1.3.1
   Dihydroxyacetone phosphate + H2O => glycerone + phosphate  (cytosol)
   Genes: g.2499.peg.1047
   MetaNetX MNXR662

30. Glycerol-3-Phosphate Dehydrogenase (NAD) (G3PD1), EC 1.1.1.94
   Glycerol 3-phosphate + NAD+ <=> Dihydroxyacetone phosphate + H+ + NADH  (cytosol)
   Genes: g.2499.peg.2437 or g.2499.peg.2437
   MetaNetX MNXR2438

31. Glycerol Kinase (GLYK), EC 2.7.1.30
   ATP + Glycerol => ADP + Glycerol 3-phosphate + H+  (cytosol)
   Genes: g.2499.peg.2123
   Rhea 21647; KEGG R00847; MetaNetX MNXR100348

32. glycerol-3-phosphate acyltransferase (C12:0) (G3PAT120), EC 2.3.1.15
   Dodecanoyl-ACP (n-C12:0ACP) + Glycerol 3-phosphate => 1-acyl-sn-glycerol 3-phosphate(2-) + acyl carrier protein  (cytosol)
   Genes: g.2499.peg.3994 or (g.2499.peg.175 and g.2499.peg.2242)
   MetaNetX MNXR55513

33. 1-tetradecanoyl-sn-glycerol 3-phosphate O-acyltransferase (n-C12:0) (AGPAT120), EC 2.3.1.51
   1-acyl-sn-glycerol 3-phosphate(2-) + Dodecanoyl-ACP (n-C12:0ACP) => acyl carrier protein + 1,2-didodecanoyl-sn-glycerol 3-phosphate  (cytosol)
   Genes: g.2499.peg.2197
   MetaNetX MNXR68311

34. CDP-diacylglycerol synthetase (n-C12:0) (DASYN120), EC 2.7.7.41
   CTP + H+ + 1,2-didodecanoyl-sn-glycerol 3-phosphate => CDP-1,2-didodecanoylglycerol + Diphosphate  (cytosol)
   Genes: g.2499.peg.139 or g.2499.peg.1304
   MetaNetX MNXR68647

35. CDP-Diacylglycerol pyrophostatase (n-C12:0) (CDAPPA120), EC 3.6.1.26
   CDP-1,2-didodecanoylglycerol + H2O => CMP + 2 H+ + 1,2-didodecanoyl-sn-glycerol 3-phosphate  (cytosol)
   Genes: g.2499.peg.2949
   MetaNetX MNXR68488

36. Phosphatidylglycerol synthase (n-C12:0) (PGSA120), EC 2.7.8.5
   CDP-1,2-didodecanoylglycerol + Glycerol 3-phosphate => CMP + H+ + Phosphatidylglycerophosphate (didodecanoyl, n-C12:0)  (cytosol)
   Genes: g.2499.peg.279 or g.2499.peg.554
   MetaNetX MNXR69692

37. phosphatidylglycerol phosphate phosphatase (n-C14:0) (PGPP120), EC 3.1.3.27
   H2O + Phosphatidylglycerophosphate (didodecanoyl, n-C12:0) => Phosphatidylglycerol (didodecanoyl, n-C12:0) + phosphate  (cytosol)
   Genes: g.2499.peg.1769 or g.2499.peg.43
   MetaNetX MNXR69680

38. Phosphatidylserine syntase (n-C12:0) (PSSA120), EC 2.7.8.8
   CDP-1,2-didodecanoylglycerol + L-serine => CMP + H+ + phosphatidylserine (didodecanoyl, n-C12:0)  (cytosol)
   Genes: g.2499.peg.3220
   MetaNetX MNXR69812

39. Phosphatidylserine decarboxylase (n-C12:0) (PSD120), EC 4.1.1.65
   H+ + phosphatidylserine (didodecanoyl, n-C12:0) => CO2 + phosphatidylethanolamine (didodecanoyl, n-C12:0)  (cytosol)
   Genes: g.2499.peg.3701
   MetaNetX MNXR84034

40. Lysophospholipase L1 (2-acylglycerophosphotidate, n-C12:0) (LPLIPAL1A120), EC 3.1.1.5
   1-acyl-sn-glycerol 3-phosphate(2-) + H2O => laurate + Glycerol 3-phosphate + H+  (cytosol)
   Genes: g.2499.peg.2565
   MetaNetX MNXR3269

41. glycerol-3-phosphate acyltransferase (C14:0) (G3PAT140), EC 2.3.1.15
   Glycerol 3-phosphate + Myristoyl-ACP (n-C14:0ACP) => 1-tetradecanoyl-sn-glycerol 3-phosphate + acyl carrier protein  (cytosol)
   Genes: g.2499.peg.3994 or (g.2499.peg.175 and g.2499.peg.2242)
   MetaNetX MNXR69065

42. 1-tetradecanoyl-sn-glycerol 3-phosphate O-acyltransferase (n-C14:0) (AGPAT140), EC 2.3.1.51
   1-tetradecanoyl-sn-glycerol 3-phosphate + Myristoyl-ACP (n-C14:0ACP) => acyl carrier protein + 1,2-ditetradecanoyl-sn-glycerol 3-phosphate  (cytosol)
   Genes: g.2499.peg.2197
   MetaNetX MNXR81582

43. Lysophospholipase L1 (2-acylglycerophosphotidate, n-C14:0) (LPLIPAL1A140), EC 3.1.1.5
   1-tetradecanoyl-sn-glycerol 3-phosphate + H2O => Glycerol 3-phosphate + H+ + tetradecanoate (n-C14:0)  (cytosol)
   Genes: g.2499.peg.2565
   MetaNetX MNXR3270

44. glycerol-3-phosphate acyltransferase (C14:1) (G3PAT141), EC 2.3.1.15
   Glycerol 3-phosphate + cis-tetradec-7-enoyl-[acyl-carrier protein] (n-C14:1) => 1-tetradec-7-enoyl-sn-glycerol 3-phosphate + acyl carrier protein  (cytosol)
   Genes: g.2499.peg.3994 or (g.2499.peg.2242 and g.2499.peg.175)
   MetaNetX MNXR69066

45. 1-tetradec-7-enoyl-sn-glycerol 3-phosphate O-acyltransferase (n-C14:1) (AGPAT141), EC 2.3.1.51
   1-tetradec-7-enoyl-sn-glycerol 3-phosphate + cis-tetradec-7-enoyl-[acyl-carrier protein] (n-C14:1) => acyl carrier protein + 1,2-ditetradec-7-enoyl-sn-glycerol 3-phosphate  (cytosol)
   Genes: g.2499.peg.2197
   MetaNetX MNXR68313

46. CDP-diacylglycerol synthetase (n-C14:1) (DASYN141), EC 2.7.7.41
   CTP + H+ + 1,2-ditetradec-7-enoyl-sn-glycerol 3-phosphate => CDP-1,2-ditetradec-7-enoylglycerol + Diphosphate  (cytosol)
   Genes: g.2499.peg.139 or g.2499.peg.1304
   MetaNetX MNXR68649

47. CDP-Diacylglycerol pyrophostatase (n-C14:1) (CDAPPA141), EC 3.6.1.26
   CDP-1,2-ditetradec-7-enoylglycerol + H2O => CMP + 2 H+ + 1,2-ditetradec-7-enoyl-sn-glycerol 3-phosphate  (cytosol)
   Genes: g.2499.peg.2949
   MetaNetX MNXR68490

48. Phosphatidylglycerol synthase (n-C14:1) (PGSA141), EC 2.7.8.5
   CDP-1,2-ditetradec-7-enoylglycerol + Glycerol 3-phosphate => CMP + H+ + Phosphatidylglycerophosphate (ditetradec-7-enoyl, n-C14:1)  (cytosol)
   Genes: g.2499.peg.554 or g.2499.peg.279
   MetaNetX MNXR69694

49. phosphatidylglycerol phosphate phosphatase (n-C14:1) (PGPP141), EC 3.1.3.27
   H2O + Phosphatidylglycerophosphate (ditetradec-7-enoyl, n-C14:1) => Phosphatidylglycerol (ditetradec-7-enoyl, n-C14:1) + phosphate  (cytosol)
   Genes: g.2499.peg.1769 or g.2499.peg.43
   MetaNetX MNXR94244

50. Phosphatidylserine syntase (n-C14:1) (PSSA141), EC 2.7.8.8
   CDP-1,2-ditetradec-7-enoylglycerol + L-serine => CMP + H+ + phosphatidylserine (ditetradec-7-enoyl, n-C14:1)  (cytosol)
   Genes: g.2499.peg.3220
   MetaNetX MNXR69814

51. Phosphatidylserine decarboxylase (n-C14:1) (PSD141), EC 4.1.1.65
   H+ + phosphatidylserine (ditetradec-7-enoyl, n-C14:1) => CO2 + phosphatidylethanolamine (ditetradec-7-enoyl, n-C14:1)  (cytosol)
   Genes: g.2499.peg.3701
   MetaNetX MNXR94266

52. Lysophospholipase L1 (2-acylglycerophosphotidate, n-C14:1) (LPLIPAL1A141), EC 3.1.1.5
   1-tetradec-7-enoyl-sn-glycerol 3-phosphate + H2O => Glycerol 3-phosphate + H+ + tetradecenoate (n-C14:1)  (cytosol)
   Genes: g.2499.peg.2565
   MetaNetX MNXR69333

53. glycerol-3-phosphate acyltransferase (C16:0) (G3PAT160), EC 2.3.1.15
   Glycerol 3-phosphate + Palmitoyl-ACP (n-C16:0ACP) => 1-hexadecanoyl-sn-glycerol 3-phosphate + acyl carrier protein  (cytosol)
   Genes: g.2499.peg.3994 or (g.2499.peg.2242 and g.2499.peg.175)
   MetaNetX MNXR69067

54. palmitoyl-1-acylglycerol-3-phosphate O-acyltransferase (ACOAAGPAT160), EC 2.3.1.51
   1-hexadecanoyl-sn-glycerol 3-phosphate + Palmitoyl-CoA (n-C16:0CoA) => CoA + 1,2-dihexadecanoyl-sn-glycerol 3-phosphate  (cytosol)
   Genes: g.2499.peg.2197
   MetaNetX MNXR94332

55. CDP-diacylglycerol synthetase (n-C16:0) (DASYN160), EC 2.7.7.41
   CTP + H+ + 1,2-dihexadecanoyl-sn-glycerol 3-phosphate => CDP-1,2-dihexadecanoylglycerol + Diphosphate  (cytosol)
   Genes: g.2499.peg.1304 or g.2499.peg.139
   MetaNetX MNXR82153

56. CDP-Diacylglycerol pyrophostatase (n-C16:0) (CDAPPA160), EC 3.6.1.26
   CDP-1,2-dihexadecanoylglycerol + H2O => CMP + 2 H+ + 1,2-dihexadecanoyl-sn-glycerol 3-phosphate  (cytosol)
   Genes: g.2499.peg.2949
   MetaNetX MNXR81885

57. Phosphatidylglycerol synthase (n-C16:0) (PGSA160), EC 2.7.8.5
   CDP-1,2-dihexadecanoylglycerol + Glycerol 3-phosphate => CMP + H+ + Phosphatidylglycerophosphate (dihexadecanoyl, n-C16:0)  (cytosol)
   Genes: g.2499.peg.279 or g.2499.peg.554
   MetaNetX MNXR69695

58. phosphatidylglycerol phosphate phosphatase (n-C16:0) (PGPP160), EC 3.1.3.27
   H2O + Phosphatidylglycerophosphate (dihexadecanoyl, n-C16:0) => Phosphatidylglycerol (dihexadecanoyl, n-C16:0) + phosphate  (cytosol)
   Genes: g.2499.peg.1769 or g.2499.peg.43
   MetaNetX MNXR69683

59. Phosphatidylserine syntase (n-C16:0) (PSSA160), EC 2.7.8.8
   CDP-1,2-dihexadecanoylglycerol + L-serine => CMP + H+ + phosphatidylserine (dihexadecanoyl, n-C16:0)  (cytosol)
   Genes: g.2499.peg.3220
   MetaNetX MNXR69815

60. Phosphatidylserine decarboxylase (n-C16:0) (PSD160), EC 4.1.1.65
   H+ + phosphatidylserine (dihexadecanoyl, n-C16:0) => CO2 + phosphatidylethanolamine (dihexadecanoyl, n-C16:0)  (cytosol)
   Genes: g.2499.peg.3701
   MetaNetX MNXR69804

61. 1-hexadecanoyl-sn-glycerol 3-phosphate O-acyltransferase (n-C16:0) (AGPAT160), EC 2.3.1.51
   1-hexadecanoyl-sn-glycerol 3-phosphate + Palmitoyl-ACP (n-C16:0ACP) => acyl carrier protein + 1,2-dihexadecanoyl-sn-glycerol 3-phosphate  (cytosol)
   Genes: g.2499.peg.2197
   MetaNetX MNXR81583

62. Lysophospholipase L1 (2-acylglycerophosphotidate, n-C16:0) (LPLIPAL1A160), EC 3.1.1.5
   1-hexadecanoyl-sn-glycerol 3-phosphate + H2O => Glycerol 3-phosphate + H+ + Hexadecanoate (n-C16:0)  (cytosol)
   Genes: g.2499.peg.2565
   MetaNetX MNXR69334

63. glycerol-3-phosphate acyltransferase (C16:1) (G3PAT161), EC 2.3.1.15
   Glycerol 3-phosphate + cis-hexadec-9-enoyl-[acyl-carrier protein] (n-C16:1) => 1-hexadec-9-enoyl-sn-glycerol 3-phosphate + acyl carrier protein  (cytosol)
   Genes: g.2499.peg.3994 or (g.2499.peg.175 and g.2499.peg.2242)
   MetaNetX MNXR82925

64. 1-hexadec-7-enoyl-sn-glycerol 3-phosphate O-acyltransferase (n-C16:1) (AGPAT161), EC 2.3.1.51
   1-hexadec-9-enoyl-sn-glycerol 3-phosphate + cis-hexadec-9-enoyl-[acyl-carrier protein] (n-C16:1) => acyl carrier protein + 1,2-dihexadec-9-enoyl-sn-glycerol 3-phosphate  (cytosol)
   Genes: g.2499.peg.2197
   MetaNetX MNXR81585

65. CDP-diacylglycerol synthetase (n-C16:1) (DASYN161), EC 2.7.7.41
   CTP + H+ + 1,2-dihexadec-9-enoyl-sn-glycerol 3-phosphate => CDP-1,2-dihexadec-9-enoylglycerol + Diphosphate  (cytosol)
   Genes: g.2499.peg.139 or g.2499.peg.1304
   MetaNetX MNXR68652

66. CDP-Diacylglycerol pyrophostatase (n-C16:1) (CDAPPA161), EC 3.6.1.26
   CDP-1,2-dihexadec-9-enoylglycerol + H2O => CMP + 2 H+ + 1,2-dihexadec-9-enoyl-sn-glycerol 3-phosphate  (cytosol)
   Genes: g.2499.peg.2949
   MetaNetX MNXR68493

67. Phosphatidylglycerol synthase (n-C16:1) (PGSA161), EC 2.7.8.5
   CDP-1,2-dihexadec-9-enoylglycerol + Glycerol 3-phosphate => CMP + H+ + Phosphatidylglycerophosphate (dihexadec-9-enoyl, n-C16:1)  (cytosol)
   Genes: g.2499.peg.554 or g.2499.peg.279
   MetaNetX MNXR69697

68. phosphatidylglycerol phosphate phosphatase (n-C16:1) (PGPP161), EC 3.1.3.27
   H2O + Phosphatidylglycerophosphate (dihexadec-9-enoyl, n-C16:1) => Phosphatidylglycerol (dihexadec-9-enoyl, n-C16:1) + phosphate  (cytosol)
   Genes: g.2499.peg.1769 or g.2499.peg.43
   MetaNetX MNXR69685

69. Phosphatidylserine syntase (n-C16:1) (PSSA161), EC 2.7.8.8
   CDP-1,2-dihexadec-9-enoylglycerol + L-serine => CMP + H+ + phosphatidylserine (dihexadec-9-enoyl, n-C16:1)  (cytosol)
   Genes: g.2499.peg.3220
   MetaNetX MNXR69816

70. Phosphatidylserine decarboxylase (n-C16:1) (PSD161), EC 4.1.1.65
   H+ + phosphatidylserine (dihexadec-9-enoyl, n-C16:1) => CO2 + phosphatidylethanolamine (dihexadec-9enoyl, n-C16:1)  (cytosol)
   Genes: g.2499.peg.3701
   MetaNetX MNXR84036

71. Lysophospholipase L1 (2-acylglycerophosphotidate, n-C16:1) (LPLIPAL1A161), EC 3.1.1.5
   1-hexadec-9-enoyl-sn-glycerol 3-phosphate + H2O => Glycerol 3-phosphate + H+ + Hexadecenoate (n-C16:1)  (cytosol)
   Genes: g.2499.peg.2565
   MetaNetX MNXR80380

72. glycerol-3-phosphate acyltransferase (C18:0) (G3PAT180), EC 2.3.1.15
   Glycerol 3-phosphate + Octadecanoyl-ACP (n-C18:0ACP) => 1-octadecanoyl-sn-glycerol 3-phosphate + acyl carrier protein  (cytosol)
   Genes: g.2499.peg.3994 or (g.2499.peg.175 and g.2499.peg.2242)
   MetaNetX MNXR82926

73. stearoyl-1-acylglycerol-3-phosphate O-acyltransferase (ACOAAGPAT180), EC 2.3.1.51
   1-octadecanoyl-sn-glycerol 3-phosphate + Stearoyl-CoA (n-C18:0CoA) => CoA + 1,2-dioctadecanoyl-sn-glycerol 3-phosphate  (cytosol)
   Genes: g.2499.peg.2197
   MetaNetX MNXR94334

74. CDP-diacylglycerol synthetase (n-C18:0) (DASYN180), EC 2.7.7.41
   CTP + H+ + 1,2-dioctadecanoyl-sn-glycerol 3-phosphate => CDP-1,2-dioctadecanoylglycerol + Diphosphate  (cytosol)
   Genes: g.2499.peg.139 or g.2499.peg.1304
   MetaNetX MNXR82154

75. CDP-Diacylglycerol pyrophostatase (n-C18:0) (CDAPPA180), EC 3.6.1.26
   CDP-1,2-dioctadecanoylglycerol + H2O => CMP + 2 H+ + 1,2-dioctadecanoyl-sn-glycerol 3-phosphate  (cytosol)
   Genes: g.2499.peg.2949
   MetaNetX MNXR81886

76. Phosphatidylglycerol synthase (n-C18:0) (PGSA180), EC 2.7.8.5
   CDP-1,2-dioctadecanoylglycerol + Glycerol 3-phosphate => CMP + H+ + Phosphatidylglycerophosphate (dioctadecanoyl, n-C18:0)  (cytosol)
   Genes: g.2499.peg.554 or g.2499.peg.279
   MetaNetX MNXR69698

77. phosphatidylglycerol phosphate phosphatase (n-C18:0) (PGPP180), EC 3.1.3.27
   H2O + Phosphatidylglycerophosphate (dioctadecanoyl, n-C18:0) => Phosphatidylglycerol (dioctadecanoyl, n-C18:0) + phosphate  (cytosol)
   Genes: g.2499.peg.1769 or g.2499.peg.43
   MetaNetX MNXR69686

78. Phosphatidylserine syntase (n-C18:0) (PSSA180), EC 2.7.8.8
   CDP-1,2-dioctadecanoylglycerol + L-serine => CMP + H+ + phosphatidylserine (dioctadecanoyl, n-C18:0)  (cytosol)
   Genes: g.2499.peg.3220
   MetaNetX MNXR69817

79. Phosphatidylserine decarboxylase (n-C18:0) (PSD180), EC 4.1.1.65
   H+ + phosphatidylserine (dioctadecanoyl, n-C18:0) => CO2 + phosphatidylethanolamine (dioctadecanoyl, n-C18:0)  (cytosol)
   Genes: g.2499.peg.3701
   MetaNetX MNXR69806

80. 1-octadecanoyl-sn-glycerol 3-phosphate O-acyltransferase (n-C18:0) (AGPAT180), EC 2.3.1.51
   1-octadecanoyl-sn-glycerol 3-phosphate + Octadecanoyl-ACP (n-C18:0ACP) => acyl carrier protein + 1,2-dioctadecanoyl-sn-glycerol 3-phosphate  (cytosol)
   Genes: g.2499.peg.2197
   MetaNetX MNXR81586

81. Lysophospholipase L1 (2-acylglycerophosphotidate, n-C18:0) (LPLIPAL1A180), EC 3.1.1.5
   1-octadecanoyl-sn-glycerol 3-phosphate + H2O => Glycerol 3-phosphate + H+ + octadecanoate (n-C18:0)  (cytosol)
   Genes: g.2499.peg.2565
   MetaNetX MNXR69336

82. glycerol-3-phosphate acyltransferase (C18:1) (G3PAT181), EC 2.3.1.15
   Glycerol 3-phosphate + cis-octadec-11-enoyl-[acyl-carrier protein] (n-C18:1) => 1-octadec-11-enoyl-sn-glycerol 3-phosphate + acyl carrier protein  (cytosol)
   Genes: g.2499.peg.3994 or (g.2499.peg.2242 and g.2499.peg.175)
   MetaNetX MNXR82928

83. 1-octadec-7-enoyl-sn-glycerol 3-phosphate O-acyltransferase (n-C18:1) (AGPAT181), EC 2.3.1.51
   1-octadec-11-enoyl-sn-glycerol 3-phosphate + cis-octadec-11-enoyl-[acyl-carrier protein] (n-C18:1) => acyl carrier protein + 1,2-dioctadec-11-enoyl-sn-glycerol 3-phosphate  (cytosol)
   Genes: g.2499.peg.2197
   MetaNetX MNXR81588

84. CDP-diacylglycerol synthetase (n-C18:1) (DASYN181), EC 2.7.7.41
   CTP + H+ + 1,2-dioctadec-11-enoyl-sn-glycerol 3-phosphate => CDP-1,2-dioctadec-11-enoylglycerol + Diphosphate  (cytosol)
   Genes: g.2499.peg.139 or g.2499.peg.1304
   MetaNetX MNXR68654

85. CDP-Diacylglycerol pyrophostatase (n-C18:1) (CDAPPA181), EC 3.6.1.26
   CDP-1,2-dioctadec-11-enoylglycerol + H2O => CMP + 2 H+ + 1,2-dioctadec-11-enoyl-sn-glycerol 3-phosphate  (cytosol)
   Genes: g.2499.peg.2949
   MetaNetX MNXR68495

86. Phosphatidylglycerol synthase (n-C18:1) (PGSA181), EC 2.7.8.5
   CDP-1,2-dioctadec-11-enoylglycerol + Glycerol 3-phosphate => CMP + H+ + Phosphatidylglycerophosphate (dioctadec-11-enoyl, n-C18:1)  (cytosol)
   Genes: g.2499.peg.279 or g.2499.peg.554
   MetaNetX MNXR69699

87. phosphatidylglycerol phosphate phosphatase (n-C18:1) (PGPP181), EC 3.1.3.27
   H2O + Phosphatidylglycerophosphate (dioctadec-11-enoyl, n-C18:1) => Phosphatidylglycerol (dioctadec-11-enoyl, n-C18:1) + phosphate  (cytosol)
   Genes: g.2499.peg.1769 or g.2499.peg.43
   MetaNetX MNXR69687

88. Phosphatidylserine syntase (n-C18:1) (PSSA181), EC 2.7.8.8
   CDP-1,2-dioctadec-11-enoylglycerol + L-serine => CMP + H+ + phosphatidylserine (dioctadec-11-enoyl, n-C18:1)  (cytosol)
   Genes: g.2499.peg.3220
   MetaNetX MNXR69818

89. Phosphatidylserine decarboxylase (n-C18:1) (PSD181), EC 4.1.1.65
   H+ + phosphatidylserine (dioctadec-11-enoyl, n-C18:1) => CO2 + phosphatidylethanolamine (dioctadec-11-enoyl, n-C18:1)  (cytosol)
   Genes: g.2499.peg.3701
   MetaNetX MNXR69807

90. Lysophospholipase L1 (2-acylglycerophosphotidate, n-C18:1) (LPLIPAL1A181), EC 3.1.1.5
   1-octadec-11-enoyl-sn-glycerol 3-phosphate + H2O => Glycerol 3-phosphate + H+ + octadecenoate (n-C18:1)  (cytosol)
   Genes: g.2499.peg.2565
   MetaNetX MNXR69337

91. anteisopentadecanoyl-glycerol-3-phosphate O-acyltransferase (G3PATAI15), EC 2.3.1.15
   fa4coa,Anteiso-C15:0 CoA Anteisopentadecanoyl-CoA + Glycerol 3-phosphate + H+ => 1-anteisopentadecanoyl-sn-glycerol 3-phosphate (12-methyl-tetradecanoyl, anteiso-C15) + CoA  (cytosol)
   Genes: g.2499.peg.3994 or (g.2499.peg.2242 and g.2499.peg.175)
   MetaNetX MNXR28666

92. anteisopentadecanoyl-1-acylglycerol-3-phosphate O-acyltransferase (ACOAAGPATAI15), EC 2.3.1.51
   1-anteisopentadecanoyl-sn-glycerol 3-phosphate (12-methyl-tetradecanoyl, anteiso-C15) + fa4coa,Anteiso-C15:0 CoA Anteisopentadecanoyl-CoA => CoA + H+ + 1,2-dianteisopentadecanoyl-sn-glycerol 3-phosphate (12-methyl-tetradecanoyl, anteiso-C15)  (cytosol)
   Genes: g.2499.peg.2197
   MetaNetX MNXR28675

93. anteisopentadecanoyl-phosphatidate cytidylyltransferase (DASYNAI15), EC 2.7.7.41
   CTP + H+ + 1,2-dianteisopentadecanoyl-sn-glycerol 3-phosphate (12-methyl-tetradecanoyl, anteiso-C15) => CDP-1,2-dianteisopentadecanoylglycerol (12-methyl-tetradecanoyl, anteiso-C15) + Diphosphate  (cytosol)
   Genes: g.2499.peg.1304 or g.2499.peg.139
   MetaNetX MNXR80505

94. anteisopentadecanoyl-CDPdiacylglycerolsn-glycerol-3-phosphate 3-phosphatidyltransferase (PGSAAI15), EC 2.7.8.5
   CDP-1,2-dianteisopentadecanoylglycerol (12-methyl-tetradecanoyl, anteiso-C15) + Glycerol 3-phosphate => CMP + H+ + Phosphatidylglycerophosphate (12-methyl-tetradecanoyl, anteiso-C15)  (cytosol)
   Genes: g.2499.peg.554 or g.2499.peg.279
   MetaNetX MNXR28720

95. anteisopentadecanoyl-Phosphatidylglycerophosphate phosphohydrolase (PGPPAI15), EC 3.1.3.27
   H2O + Phosphatidylglycerophosphate (12-methyl-tetradecanoyl, anteiso-C15) => Phosphatidylglycerol (12-methyl-tetradecanoyl, anteiso-C15) + phosphate  (cytosol)
   Genes: g.2499.peg.1769 or g.2499.peg.43
   MetaNetX MNXR28726

96. anteisopentadecanoyl-CDPdiacylglycerol-serine O-phosphatidyltransferase (PSSAAI15), EC 2.7.8.8
   CDP-1,2-dianteisopentadecanoylglycerol (12-methyl-tetradecanoyl, anteiso-C15) + L-serine => CMP + H+ + Phosphatidylserine (12-methyl-tetradecanoyl, anteiso-C15)  (cytosol)
   Genes: g.2499.peg.3220
   MetaNetX MNXR28687

97. anteisopentadecanoyl-phosphatidylserine decarboxylase (PSDAI15), EC 4.1.1.65
   H+ + Phosphatidylserine (12-methyl-tetradecanoyl, anteiso-C15) => CO2 + Phosphatidylethanolamine (12-methyl-tetradecanoyl, anteiso-C15)  (cytosol)
   Genes: g.2499.peg.3701
   MetaNetX MNXR28693

98. anteisoheptadecanoyl-glycerol-3-phosphate O-acyltransferase (G3PATAI17), EC 2.3.1.15
   fa12coa,Anteiso-C17:0 CoA Anteisoheptadecanoyl-CoA + Glycerol 3-phosphate => 1-anteisoheptadecanoyl-sn-glycerol 3-phosphate (14-methyl-hexadecanoyl, anteiso-C17) + CoA  (cytosol)
   Genes: g.2499.peg.3994 or (g.2499.peg.2242 and g.2499.peg.175)
   MetaNetX MNXR28663

99. anteisoheptadecanoyl-1-acylglycerol-3-phosphate O-acyltransferase (ACOAAGPATAI17), EC 2.3.1.51
   1-anteisoheptadecanoyl-sn-glycerol 3-phosphate (14-methyl-hexadecanoyl, anteiso-C17) + fa12coa,Anteiso-C17:0 CoA Anteisoheptadecanoyl-CoA => CoA + 1,2-dianteisoheptadecanoyl-sn-glycerol 3-phosphate (14-methyl-hexadecanoyl, anteiso-C17)  (cytosol)
   Genes: g.2499.peg.2197
   MetaNetX MNXR28671